Grhl3
Organism: Mus musculus (translated from human by orthology)
Evidence: text mining, prediction, high-throughput screens or automatic expansion of pathway diagrams; not curated as such by hand
Identifier: Q5FWH3
Protein name: Grainyhead-like protein 3 homolog

Text-mined or predicted regulation:
Mapk13 (Mitogen-activated protein kinase 13) acts on Grhl3 [Sparser; PMID 29702134]
E2f4 (Transcription factor E2F4) regulates transcription of Grhl3 [PAZAR, DoRothEA confidence D; PMID 21247883]
Gata2 (Endothelial transcription factor GATA-2) regulates transcription of Grhl3 [PAZAR, DoRothEA confidence D; PMID 21808000]
Transcription factors without a cited paper, each regulates transcription of Grhl3: Batf, Bcl11a, Bcl3, Bclaf1, Cebpb, Chd2, E2f6, Ebf1, Ep300, Foxa2, Hdac2, Irf4, Mafk, Mef2a, Mef2c, Myc, Nfkb1, Pax5, Rad21, Rxra, Six5, Smc3, Sp1, Spi1, Srf, Tbp, Tcf12, Usf1, Usf2, Wrnip1, Yy1, Zbtb33 [ENCODE-distal]; Cbx2, Elf3, Pcgf2, Snai2, Znf750 [ReMap, DoRothEA confidence D]; Cebpa, Esr1, Ets1, Fos, Hnf4a, Mitf, Sox2, Stat1 [PAZAR, DoRothEA confidence D]; Ctcf, Egr1, Foxa1 [ENCODE-distal, PAZAR, DoRothEA confidence D]; Gata3, Tfap2c [ARACNe-GTEx, PAZAR, DoRothEA confidence D]; Prdm14 [PAZAR, ReMap, DoRothEA confidence B]; Runx1 [HOCOMOCO, JASPAR, PAZAR, DoRothEA confidence C]; Tp63 [ARACNe-GTEx, ReMap, DoRothEA confidence C]
Phosphorylation at Thr455 by Mapk13 [Sparser; PMID 29702134]